Organism: Paramuribaculum intestinale DSM 100764, genome GCF_030759015.1 (Bacteroidota); 15 of 17 orthologous groups of one pathway present.

- PorK, Type IX secretion system/gliding motility periplasmic component PorK/GldK, forms PorK-PorN ring (COG6063): NF347_RS07025 (WP_107035218.1, 483 aa)
- PorL, Type IX secretion system/gliding motility motor stator component PorL/GldL (COG6064): NF347_RS07030 (WP_161553749.1, 274 aa)
- PorM, Type IX secretion system/gliding motility motor rotor component PorM/GldM (COG6065): NF347_RS07035 (WP_107035220.1, 521 aa)
- PorN, Type IX secretion system/gliding motility periplasmic component PorN/GldN, forms PorK-PorN ring (COG6066): NF347_RS07040 (WP_107035221.1, 359 aa)
- PorP, Outer membrane porin, includes type IX secretion system component PorP/SprF (COG6067): NF347_RS07020 (WP_107035217.1, 346 aa)
- PorQ, Type IX secretion system outer membrane component PorQ (COG6068): NF347_RS09985 (WP_123542183.1, 344 aa)
- PorT, Type IX secretion system outer membrane porin PorT/SprT, contains beta-barrel domain (COG6069): NF347_RS03505 (WP_107681551.1, 252 aa), NF347_RS04600 (WP_107036732.1, 259 aa), NF347_RS04855 (WP_107035808.1, 213 aa), NF347_RS07015 (WP_123549441.1, 238 aa), NF347_RS07075 (WP_107035228.1, 233 aa)
- PorU, Type IX secretion system sortase component PorU (COG6070): NF347_RS01215 (WP_133166421.1, 1132 aa)
- PorV, Type IX secretion system outer membrane component PorV/LptO (COG6071): NF347_RS09245 (WP_107681647.1, 386 aa)
- PorW, Type IX secretion system component PorW/SprE, contains TPR repeats (COG6072): NF347_RS10125 (WP_107681656.1, 944 aa)
- Plug, Type IX secretion system periplasmic plug component (COG6074): NF347_RS07230 (WP_133165481.1, 430 aa)
- PorX, Response regulator PorX of type IX secretion system, combines REC and PglZ domains (COG6076): NF347_RS10130 (WP_107035902.1, 522 aa)
- SprA, Type IX secretion system outer membrane translocon component Sov/SprA (COG6073): NF347_RS07895 (WP_161553763.1, 2475 aa)
- CTD-A, Type IX system secreted protein, contains C-terminal sorting domain type A (COG6083): NF347_RS01335 (WP_107035123.1, 758 aa), NF347_RS10420 (WP_237613070.1, 795 aa), NF347_RS10985 (WP_107035010.1, 804 aa)
- CTD-B, Type IX system secreted protein, contains C-terminal sorting domain type B (COG6085): NF347_RS00105 (WP_107681401.1, 423 aa)
Not found in this genome: SprB (COG6075), CTD-C (COG6086)

Pathway or system: Type IX secretion/gliding motility system.
